UMP biosynthesis via salvage pathway in Candidatus Halobonum tyrrellensis G22

Class: Pyrimidine metabolism. Proteins placed by automatic annotation (unreviewed entries).

Sub-pathway: UMP from uracil
Step 1 of 1: uracil phosphoribosyltransferase (EC 2.4.2.9). Genes: upp (K933_03275, V4HFS1)
  UMP + diphosphate = 5-phospho-alpha-D-ribose 1-diphosphate + uracil [RHEA:13017]

Sub-pathway: UMP from uridine
Step 1 of 1: uridine/cytidine kinase (EC 2.7.1.48). Genes: udk (K933_06967, V4J072)
  cytidine + ATP = CMP + ADP + H(+) [RHEA:24674]
  uridine + ATP = UMP + ADP + H(+) [RHEA:16825]
